A KEGG organism pathway
Organism: Chrysoperla carnea (Eukaryotes > Animals > Insects > other Insecta)
The steps and any description are KEGG's general ones. This genome's genes are matched to them by orthology.

[Reaction sequence 1]
1. [Protein]-L-serine => (Xyl)1 (Ser)1. UDP-D-xylose + [Protein]-L-serine <=> UDP + G00154 (R05925, EC 2.4.2.26). Catalysed by protein xylosyltransferase: oxt (123297580).
2. (Xyl)1 (Ser)1 => (Gal)1 (Xyl)1 (Ser)1. UDP-D-galactose + G00154 <=> UDP + G00155 (R05926, EC 2.4.1.133). Catalysed by xylosylprotein 4-beta-galactosyltransferase: beta4GalT7 (123304459).
3. (Gal)1 (Xyl)1 (Ser)1 => (Gal)2 (Xyl)1 (Ser)1. UDP-D-galactose + G00155 <=> UDP + G00156 (R05927, EC 2.4.1.134). Catalysed by galactosylxylosylprotein 3-beta-galactosyltransferase: beta3GalTII (123293455).
4. (Gal)2 (Xyl)1 (Ser)1 => (Gal)2 (GlcA)1 (Xyl)1 (Ser)1. UDP-D-glucuronate + G00156 <=> UDP + G00157 (R05928, EC 2.4.1.135). Catalysed by galactosylgalactosylxylosylprotein 3-beta-glucuronosyltransferase 3: GlcAT-I (123291724), 123302164.

[Reaction sequence 2]
1. (Gal)2 (GlcA)1 (Xyl)1 (Ser)1 => (Gal)2 (GalNAc)1 (GlcA)1 (Xyl)1 (Ser)1. UDP-N-acetyl-D-galactosamine + G00157 <=> UDP + G00158 (R05929, EC 2.4.1.174). Catalysed by chondroitin sulfate N-acetylgalactosaminyltransferase 1/2: Csgalnact (123299712).
2. (Gal)2 (GalNAc)1 (GlcA)1 (Xyl)1 (Ser)1 => (Gal)2 (GalNAc)1 (GlcA)2 (Xyl)1 (Ser)1. UDP-D-glucuronate + G00158 <=> UDP + G00159 (R05931, EC 2.4.1.226). Catalysed by chondroitin polymerizing factor: Chpf (123292765); chondroitin sulfate synthase: Chsy (123298566).
3. (Gal)2 (GalNAc)1 (GlcA)2 (Xyl)1 (Ser)1 => (Gal)2 (GalNAc)2 (GlcA)2 (Xyl)1 (Ser)1. UDP-N-acetyl-D-galactosamine + G00159 <=> UDP + G00160 (R05932, EC 2.4.1.175). Catalysed by chondroitin polymerizing factor: Chpf; chondroitin sulfate synthase: Chsy.

[Other genes on the map]
* 123305464: carbohydrate sulfotransferase 11 [K01017; EC 2.8.2.5]

Name of this pathway: Glycosaminoglycan biosynthesis - chondroitin sulfate / dermatan sulfate - Chrysoperla carnea
KEGG pathway ccrn00532
Class: Metabolism > Glycan biosynthesis and metabolism

[Modules complete in this genome]
* Glycosaminoglycan biosynthesis, linkage tetrasaccharide (M00057)
* Glycosaminoglycan biosynthesis, chondroitin sulfate backbone (M00058)
